MapMan bin: Photosynthesis > photophosphorylation > photosystem II > PS-II complex > oxygen-evolving center (OEC) extrinsic components
Species: Phyllostachys edulis
Database: MapMan bin assignment (PLAZA 5.0)
Identifier: 1.1.1.2.2
Parent bin: Photosynthesis > photophosphorylation > photosystem II > PS-II complex
Child terms with annotated genes: Photosynthesis > photophosphorylation > photosystem II > PS-II complex > oxygen-evolving center (OEC) extrinsic components > component OEC33/PsbO (2); Photosynthesis > photophosphorylation > photosystem II > PS-II complex > oxygen-evolving center (OEC) extrinsic components > component OEC23/PsbP (3); Photosynthesis > photophosphorylation > photosystem II > PS-II complex > oxygen-evolving center (OEC) extrinsic components > component OEC16/PsbQ (2)

Photosynthesis > photophosphorylation > photosystem II > PS-II complex > oxygen-evolving center (OEC) extrinsic components > component OEC33/PsbO (2):
PH02Gene42972 PH02Gene49304

Photosynthesis > photophosphorylation > photosystem II > PS-II complex > oxygen-evolving center (OEC) extrinsic components > component OEC23/PsbP (3):
PH02Gene08252 PH02Gene40843 PH02Gene49705

Photosynthesis > photophosphorylation > photosystem II > PS-II complex > oxygen-evolving center (OEC) extrinsic components > component OEC16/PsbQ (2):
- PH02Gene44774
- PH02Gene08693
